Multi-process regulation > Programmed Cell Death (PCD) system > PCD suppressor (BI-1)
Punica granatum, MapMan bin assignment (PLAZA 5.0)

Identifier: 27.2.3
Parent bin: Multi-process regulation > Programmed Cell Death (PCD) system

Genes assigned to this bin (1):
- PGR042G0532
